One subsystem of EMBL GEMs Cylindrospermum stagnale PCC 7417, a genome-scale metabolic model of Cylindrospermum stagnale PCC 7417: 3 reactions and 2 genes.
The model file names no subsystems; reactions are grouped by the subsystem or pathway that their identifiers have in BiGG, VMH, KEGG or MetaCyc, so a group may be only a fragment of its pathway.

reaction | equation | compartment | EC | gene rule | PMID
3 hydroxyisobutyrate dehydrogenase | Nicotinamide adenine dinucleotide + 3-Hydroxy-2-methylpropanoate -> H+ + Nicotinamide adenine dinucleotide - reduced + 2R 2 Methyl 3 oxopropanoate | cytosol | - | - | -
Methylmalonate semialdehyde dehydrogenase  acylating | Coenzyme A + Nicotinamide adenine dinucleotide + S Methylmalonate semialdehyde -> CO2 + Nicotinamide adenine dinucleotide - reduced + Propanoyl-CoA | cytosol | - | WP_015207291.1 | -
Tryptophanase  L cysteine | L-Cysteine + H2O -> H+ + Hydrogen sulfide + Ammonium + Pyruvate | cytosol | 4.4.1.1, 4.4.1.28, 4.4.1.8 | WP_015206087.1 | -

Genes: WP_015207291.1, WP_015206087.1

Subsystem: Amino acids and related molecules